Pathway: Pyruvate metabolism - Duffyella gerundensis
KEGG pathway ege00620
Organism: Duffyella gerundensis (Prokaryotes > Bacteria > Enterobacteria > Duffyella)
The steps and any description are KEGG's general ones. This genome's genes are matched to them by orthology.
Class: Metabolism > Carbohydrate metabolism

[Pyruvate oxidation, pyruvate => acetyl-CoA (module M00307, complete in this genome)]
(1) Pyruvate + Thiamin diphosphate => 2-(alpha-Hydroxyethyl)thiamine diphosphate. Pyruvate + Thiamin diphosphate <=> 2-(alpha-Hydroxyethyl)thiamine diphosphate + CO2 (R00014, EC 1.2.4.1). Catalysed by pyruvate dehydrogenase E1 component: aceE (EM595_0750).
(2) 2-(alpha-Hydroxyethyl)thiamine diphosphate + Enzyme N6-(lipoyl)lysine <=> [Dihydrolipoyllysine-residue acetyltransferase] S-acetyldihydrolipoyllysine + Thiamin diphosphate (R03270, EC 1.2.4.1). Catalysed by pyruvate dehydrogenase E1 component: aceE.
(3) [Dihydrolipoyllysine-residue acetyltransferase] S-acetyldihydrolipoyllysine <=> Acetyl-CoA + Enzyme N6-(dihydrolipoyl)lysine. Acetyl-CoA + Enzyme N6-(dihydrolipoyl)lysine <=> CoA + [Dihydrolipoyllysine-residue acetyltransferase] S-acetyldihydrolipoyllysine (R02569, EC 2.3.1.12). Catalysed by pyruvate dehydrogenase E2 component (dihydrolipoyllysine-residue acetyltransferase): aceF (EM595_0751).
* Alternative to steps 1-3: Pyruvate => Acetyl-CoA. Pyruvate + CoA + NAD+ <=> Acetyl-CoA + CO2 + NADH + H+ (R00209, EC 1.2.1.104). Catalysed by pyruvate dehydrogenase E1 component: aceE; dihydrolipoyl dehydrogenase: lpdA (EM595_0753); pyruvate dehydrogenase E2 component (dihydrolipoyllysine-residue acetyltransferase): aceF.
(4) Enzyme N6-(dihydrolipoyl)lysine <=> Enzyme N6-(lipoyl)lysine. Enzyme N6-(dihydrolipoyl)lysine + NAD+ <=> Enzyme N6-(lipoyl)lysine + NADH + H+ (R07618, EC 1.8.1.4). Catalysed by dihydrolipoyl dehydrogenase: lpdA.

[Phosphate acetyltransferase-acetate kinase pathway, acetyl-CoA => acetate (module M00579, complete in this genome)]
(1) Acetyl-CoA <=> Acetyl phosphate. Acetyl-CoA + Orthophosphate <=> CoA + Acetyl phosphate (R00230, EC 2.3.1.8). Catalysed by phosphate acetyltransferase: pta (EM595_2516).
(2) Acetyl phosphate <=> Acetate. ATP + Acetate <=> ADP + Acetyl phosphate (R00315, EC 2.7.2.1). Catalysed by acetate kinase: ackA (EM595_2515).

[CAM (Crassulacean acid metabolism), dark (module M00168, complete in this genome)]
(1) Phosphoenolpyruvate + CO2 => Oxaloacetate. Orthophosphate + Oxaloacetate <=> H2O + Phosphoenolpyruvate + CO2 (R00345, EC 4.1.1.31). Catalysed by phosphoenolpyruvate carboxylase: ppc (EM595_0122).
(2) Oxaloacetate <=> (S)-Malate. (S)-Malate + NAD+ <=> Oxaloacetate + NADH + H+ (R00342, EC 1.1.1.37). Catalysed by malate dehydrogenase: mdh (EM595_0443).

[Further reactions]
* Pyruvate <=> Phosphoenolpyruvate. ATP + Pyruvate + H2O <=> AMP + Phosphoenolpyruvate + Orthophosphate (R00199, EC 2.7.9.2). Catalysed by pyruvate, water dikinase: ppsA (EM595_1677).
* Phosphoenolpyruvate => Pyruvate. ATP + Pyruvate <=> ADP + Phosphoenolpyruvate (R00200, EC 2.7.1.40). Catalysed by pyruvate kinase: pykF (EM595_1689), pykA (EM595_2126).
* Acetyl-CoA + Formate <=> Pyruvate. Acetyl-CoA + Formate <=> CoA + Pyruvate (R00212, EC 2.3.1.54). Catalysed by formate C-acetyltransferase: pflB (EM595_1283).
* Acetate <=> Acetyl adenylate. ATP + Acetate <=> Diphosphate + Acetyl adenylate (R00316, EC 6.2.1.1). Catalysed by acetyl-CoA synthetase: acs (EM595_3162).
* Acetyl adenylate <=> Acetyl-CoA. Acetyl adenylate + CoA <=> AMP + Acetyl-CoA (R00236, EC 6.2.1.1). Catalysed by acetyl-CoA synthetase: acs.
* (S)-Malate <=> Pyruvate. (S)-Malate + NAD+ <=> Pyruvate + CO2 + NADH + H+ (R00214, EC 1.1.1.38). Catalysed by malate dehydrogenase (oxaloacetate-decarboxylating): sfcA (EM595_2426).
* Pyruvate => Acetate. Pyruvate + Ubiquinone + H2O <=> Acetate + Ubiquinol + CO2 (R03145, EC 1.2.5.1). Catalysed by pyruvate dehydrogenase (quinone): poxB (EM595_1264), EM595_2302.
* Acetyl-CoA => Malonyl-CoA. ATP + Acetyl-CoA + HCO3- <=> ADP + Orthophosphate + Malonyl-CoA (R00742, EC 6.4.1.2). Catalysed by acetyl-CoA carboxylase, biotin carboxylase subunit: accC (EM595_0419); acetyl-CoA carboxylase carboxyl transferase subunit alpha: accA (EM595_0819); acetyl-CoA carboxylase carboxyl transferase subunit beta: accD (EM595_2531); acetyl-CoA carboxylase biotin carboxyl carrier protein: accB (EM595_0420).
* Acetyl-CoA => alpha-Isopropylmalate. alpha-Isopropylmalate + CoA <=> Acetyl-CoA + 3-Methyl-2-oxobutanoic acid + H2O (R01213, EC 2.3.3.13). Catalysed by 2-isopropylmalate synthase: leuA (EM595_0711), leuA (EM595_p0275).
* Pyruvate <=> (R)-Lactate. (R)-Lactate + Quinone <=> Pyruvate + Hydroquinone (R11591, EC 1.1.5.12). Catalysed by D-lactate dehydrogenase (quinone): dld (EM595_1187).
* (R)-Lactate <=> Pyruvate. (R)-Lactate + NAD+ <=> Pyruvate + NADH + H+ (R00704, EC 1.1.1.28). Catalysed by D-lactate dehydrogenase (quinone): dld; D-lactate dehydrogenase: ldhA (EM595_1892).
* Oxaloacetate <=> Phosphoenolpyruvate. ATP + Oxaloacetate <=> ADP + Phosphoenolpyruvate + CO2 (R00341, EC 4.1.1.49). Catalysed by phosphoenolpyruvate carboxykinase (ATP): pckA (EM595_0314).
* Phosphoenolpyruvate => Pyruvate. Nucleoside triphosphate + Pyruvate <=> NDP + Phosphoenolpyruvate (R02320, EC 2.7.1.40). Catalysed by pyruvate kinase: pykF, pykA.
* (S)-Malate <=> Fumarate. (S)-Malate <=> Fumarate + H2O (R01082, EC 4.2.1.2). Catalysed by fumarate hydratase, class I: fumA (EM595_p0144); fumarate hydratase, class II: fumC (EM595_1742).
* (S)-Malate <=> Oxaloacetate. (S)-Malate + FAD <=> Oxaloacetate + FADH2 (R01257, EC 1.1.5.4). Catalysed by malate dehydrogenase (quinone): mqo (EM595_0156), mqo (EM595_p0383).
* (S)-Lactate => Pyruvate. (S)-Lactate + 2 Ferricytochrome c <=> Pyruvate + 2 Ferrocytochrome c + 2 H+ (R00196, EC 1.1.2.3). Catalysed by L-lactate dehydrogenase (cytochrome): lldD (EM595_1050).
* Ethanol <=> Acetaldehyde. Ethanol + NADP+ <=> Acetaldehyde + NADPH + H+ (R00746, EC 1.1.1.2). Catalysed by alcohol/geraniol dehydrogenase (NADP+): yjgB (EM595_0200); alcohol dehydrogenase (NADP+): adhC (EM595_3186).
* Acetaldehyde <=> Acetyl-CoA. Acetaldehyde + CoA + NAD+ <=> Acetyl-CoA + NADH + H+ (R00228, EC 1.2.1.10). Catalysed by acetaldehyde dehydrogenase / alcohol dehydrogenase: adhE (EM595_1985).
* Acetaldehyde <=> Acetate. Acetaldehyde + NADP+ + H2O <=> Acetate + NADPH + H+ (R00711, EC 1.2.1.-). Catalysed by aldehyde dehydrogenase: aldB (EM595_1531).
* Ethanol <=> Acetaldehyde. Ethanol + NAD+ <=> Acetaldehyde + NADH + H+ (R00754, EC 1.1.1.1). Catalysed by S-(hydroxymethyl)glutathione dehydrogenase / alcohol dehydrogenase: frmA (EM595_2438); acetaldehyde dehydrogenase / alcohol dehydrogenase: adhE.
* (R)-S-Lactoylglutathione => (R)-Lactate. (R)-S-Lactoylglutathione + H2O <=> Glutathione + (R)-Lactate (R01736, EC 3.1.2.6). Catalysed by hydroxyacylglutathione hydrolase: gloB (EM595_0838), ycbL (EM595_1306).
* (R)-Lactaldehyde <=> Methylglyoxal. (R)-Lactaldehyde + NAD+ <=> Methylglyoxal + NADH + H+ (R02527, EC 1.1.1.79). Catalysed by glyoxylate/hydroxypyruvate reductase: ghrA (EM595_1522).
* Methylglyoxal => Pyruvate. Methylglyoxal + NAD+ + H2O <=> Pyruvate + NADH + H+ (R00203, EC 1.2.1.22). Catalysed by lactaldehyde dehydrogenase / glycolaldehyde dehydrogenase: aldA (EM595_1859).
* (S)-Lactaldehyde => (S)-Lactate. (S)-Lactaldehyde + NAD+ + H2O <=> (S)-Lactate + NADH + H+ (R01446, EC 1.2.1.22). Catalysed by lactaldehyde dehydrogenase / glycolaldehyde dehydrogenase: aldA.
* (R)-S-Lactoylglutathione <=> Methylglyoxal. (R)-S-Lactoylglutathione <=> Glutathione + Methylglyoxal (R02530, EC 4.4.1.5). Catalysed by lactoylglutathione lyase: gloA (EM595_1699).

[Other genes on the map]
* yiaE (EM595_3427): 2-ketogluconate reductase [K00090; EC 1.1.1.79, 1.1.1.81, 1.1.1.215]
* ycgM (EM595_2028): putative protein YcgM [K29029; EC 5.3.2.2]

[Compounds on the reference map, across all species]
Pyruvate; Acetyl-CoA; Acetate; Oxaloacetate; Succinate; Formate; Thiamin diphosphate; Phosphoenolpyruvate; Malonyl-CoA; Acetaldehyde; Fumarate; (S)-Malate; (S)-Lactate; Acetyl phosphate; (R)-Lactate; Acetoacetyl-CoA; (S)-Lactaldehyde; Ethanol; Methylglyoxal; (R)-Lactaldehyde; (R)-2-Hydroxybutane-1,2,4-tricarboxylate; (R)-2-Ethylmalate; alpha-Isopropylmalate; Acetylenedicarboxylate; (R)-S-Lactoylglutathione; 2-Hydroxyethylenedicarboxylate; 2-(alpha-Hydroxyethyl)thiamine diphosphate; Acetyl adenylate; 2-Propylmalate; Enzyme N6-(lipoyl)lysine; Enzyme N6-(dihydrolipoyl)lysine; [Dihydrolipoyllysine-residue acetyltransferase] S-acetyldihydrolipoyllysine

[Modules complete in this genome]
* Phosphate acetyltransferase-acetate kinase pathway, acetyl-CoA => acetate (M00579)
* CAM (Crassulacean acid metabolism), dark (M00168)
* Pyruvate oxidation, pyruvate => acetyl-CoA (M00307)

[Related pathways]
* Glycolysis / Gluconeogenesis; Citrate cycle (TCA cycle); Fatty acid biosynthesis; Alanine, aspartate and glutamate metabolism; Glycine, serine and threonine metabolism; Valine, leucine and isoleucine biosynthesis; Lysine biosynthesis; Glyoxylate and dicarboxylate metabolism; Propanoate metabolism; Butanoate metabolism; Nicotinate and nicotinamide metabolism
